Nitrogen metabolism in Pseudooceanicola atlanticus 22II s11g
Subsystem of EMBL GEMs Pseudooceanicola atlanticus 22II s11g, a genome-scale metabolic model of Pseudooceanicola atlanticus 22II s11g. It holds 9 reactions and 10 genes.
The model file names no subsystems; reactions are grouped by the subsystem or pathway that their identifiers have in BiGG, VMH, KEGG or MetaCyc, so a group may be only a fragment of its pathway.

1. Allantoinase (ALLTN), EC 3.5.2.5
   Allantoin + H2O => Allantoate + H+  (cytosol)
   Genes: WP_043744094.1 or allB [WP_043747518_1] or HF937_RS00815 [WP_043751222_1]

2. L-glutamate ferredoxin oxidoreductase (GLMS_syn), EC 1.4.7.1
   2-Oxoglutarate + L-Glutamine + 2 H+ + 2 Reduced ferredoxin => 2 L-Glutamate + 2 Oxidized ferredoxin  (cytosol)
   Genes: gltB [WP_043743559_1]

3. GLYCL 2 (GLYCL_2), EC 2.1.2.10
   CO2 + 5,10-Methylenetetrahydrofolate + NADH + Ammonium => Glycine + NAD+ + 5,6,7,8-Tetrahydrofolate  (cytosol)
   Genes: gcvT [WP_043744298_1] or HF937_RS03720 [WP_043752187_1]

4. Carboxylic acid dissociation (H2CO3D)
   CO2 + H2O <=> Carbonic acid  (cytosol)
   Genes: HF937_RS11375 [WP_043744342_1]

5. Nitrate reductase (Menaquinol-8) (periplasm) (NO3R2bpp), EC 1.7.99.4
   Menaquinol 8 [cytosol] + Nitrate [periplasm] => Menaquinone 8 [cytosol] + H2O [periplasm] + Nitrite [periplasm]

6. Nitrite Reductase (Menaquinole-8, periplasm) (NTRIR4pp)
   3 Menaquinol 8 [cytosol] + 2 H+ [periplasm] + Nitrite [periplasm] => 3 Menaquinone 8 [cytosol] + 2 H2O [periplasm] + Ammonium [periplasm]

7. Nitric oxide dioxygenase (NODOx), EC 1.14.12.17
   NADH + 2 Nitric oxide + 2 O2 => H+ + NAD+ + 2 Nitrate  (cytosol)
   Genes: HF937_RS03450 [WP_043752059_1]

8. Ferredoxin-nitrate reductase (NAR_syn), EC 1.7.7.2
   2 H+ + Nitrate + 2 Reduced ferredoxin => H2O + Nitrite + 2 Oxidized ferredoxin  (cytosol)
   Genes: HF937_RS03435 [WP_043752050_1]

9. Ureidoglycolate hydrolase (UGLYCH), EC 3.5.3.19
   2 H+ + H2O + (-)-Ureidoglycolate => CO2 + Glyoxylate + 2 Ammonium  (cytosol)
   Genes: HF937_RS10445 [WP_043744091_1]